LPS lipid A biosynthesis in Parafrankia colletiae

Class: Bacterial outer membrane biogenesis. Proteins placed by automatic annotation (unreviewed entries).

Member: glucosamine-1-phosphate N-acetyltransferase (EC 2.3.1.157); UDP-N-acetylglucosamine diphosphorylase (EC 2.7.7.23). Genes: glmU (CC117_05875, A0A1S1QA58)
  alpha-D-glucosamine 1-phosphate + acetyl-CoA = N-acetyl-alpha-D-glucosamine 1-phosphate + CoA + H(+) [RHEA:13725]
  N-acetyl-alpha-D-glucosamine 1-phosphate + UTP + H(+) = UDP-N-acetyl-alpha-D-glucosamine + diphosphate [RHEA:13509]
